AGORA2 Roseburia intestinalis ERR2230070: Vitamin B12 metabolism
Organism: Roseburia intestinalis ERR2230070
24 reactions and 12 genes.

reaction | equation | compartment | EC | gene rule | PMID
adenosylcobyric acid synthase (glutamine-hydrolysing) | Adenosyl cobyrinate diamide + 4 ATP + 4 L-glutamine + 4 Water -> adenosyl-cobyric acid + 4 ADP + 4 L-glutamate + 4 proton + 4 hydrogenphosphate | cytosol | 6.3.5.10 | ERR2230070.contigs.RAST.CDS.1118 | -
adenosylcobinamide-phosphate synthase | adenosyl-cobyric acid + 1-Aminopropan-2-ol + ATP -> Adenosyl cobinamide + ADP + proton + hydrogenphosphate | cytosol | 6.3.1.10 | ERR2230070.contigs.RAST.CDS.1112 | -
Adenosyl cobinamide kinase | Adenosyl cobinamide + ATP -> Adenosyl cobinamide phosphate + ADP + proton | cytosol | 2.7.1.156 | ERR2230070.contigs.RAST.CDS.1116 | -
Adenosyl cobinamide phosphate guanyltransferase | Adenosyl cobinamide phosphate + GTP + proton -> Adenosine-GDP-cobinamide + Diphosphate | cytosol | 2.7.1.156 | ERR2230070.contigs.RAST.CDS.1116 | -
Adenosylcobalamin 5-phosphate synthase | Adenosine-GDP-cobinamide + N1-(alpha-D-ribosyl)-5,6-dimethylbenzimidazole -> Adenosylcobalamin + GMP + proton | cytosol | 3.1.3.73 | ERR2230070.contigs.RAST.CDS.1115 | -
Adenosyl cobinamide kinase (GTP) | Adenosyl cobinamide + GTP -> Adenosyl cobinamide phosphate + GDP + proton | cytosol | 2.7.1.156 | ERR2230070.contigs.RAST.CDS.1116 | -
Cobinamide adenyltransferase | ATP + Cobinamide + proton <-> Adenosyl cobinamide + triphosphate(5-) | cytosol | 2.5.1.17 | - | -
adenosylcobinamide-phosphate synthase | adenosyl-cobyric acid + D-1-Aminopropan-2-ol O-phosphate + ATP -> Adenosyl cobinamide phosphate + ADP + proton + hydrogenphosphate | cytosol | 6.3.1.10 | ERR2230070.contigs.RAST.CDS.1112 | -
precorrin-8X methylmutase | cobalt-precorrin 8 <-> Cobyrinate | cytosol | 5.4.1.2 | ERR2230070.contigs.RAST.CDS.308 | -
Oxygen Independent coproporphyrinogen-III oxidase | 2 S-Adenosyl-L-methionine + Coproporphyrinogen III -> 2 Carbon dioxide + 2 5-Deoxyadenosine + 2 L-methionine + Protoporphyrinogen IX | cytosol | 1.3.99.22 | - | -
protoporphyrinogen oxidase (anaerobic) | 3 Fumarate + Protoporphyrinogen IX -> Protoporphyrin + 3 Succinate | cytosol | 1.3.3.4 | - | -
precorrin-3B C17-methyltransferase | S-Adenosyl-L-methionine + Precorrin 3B -> S-Adenosyl-L-homocysteine + 3 proton + Precorrin 4 | cytosol | 2.1.1.131 | ERR2230070.contigs.RAST.CDS.312 | -
S adenosyl L methionine precorrin 1 C methyltransferase | S-Adenosyl-L-methionine + Precorrin 1 <-> S-Adenosyl-L-homocysteine + dihydrosirohydrochlorin | cytosol | - | ERR2230070.contigs.RAST.CDS.650 | -
S adenosyl L methionine uroporphyrinogen III C methyltransferase | S-Adenosyl-L-methionine + Uroporphyrinogen III <-> S-Adenosyl-L-homocysteine + proton + Precorrin 1 | cytosol | - | ERR2230070.contigs.RAST.CDS.650 | -
precorrin-2 C20-methyltransferase | S-Adenosyl-L-methionine + dihydrosirohydrochlorin -> S-Adenosyl-L-homocysteine + proton + Precorrin 3 A | cytosol | 2.1.1.130 | ERR2230070.contigs.RAST.CDS.315 | -
sirohydrochlorin dehydrogenase (NAD) | dihydrosirohydrochlorin + Nicotinamide adenine dinucleotide -> proton + Nicotinamide adenine dinucleotide - reduced + sirohydrochlorin | cytosol | 1.3.1.76, 2.1.1.107 | - | -
sirohydrochlorin cobaltochelatase, irreversible | Co2+ + sirohydrochlorin -> cobalt-precorrin 2 + proton | cytosol | 4.99.1.3 | ERR2230070.contigs.RAST.CDS.1454 | -
precorrin-2 C20-methyltransferase | S-Adenosyl-L-methionine + cobalt-precorrin 2 -> S-Adenosyl-L-homocysteine + cobalt-precorrin 3 + proton | cytosol | 2.1.1.130 | ERR2230070.contigs.RAST.CDS.315 | -
precorrin-3B C17-methyltransferase | S-Adenosyl-L-methionine + cobalt-precorrin 3 -> S-Adenosyl-L-homocysteine + cobalt-precorrin 4 | cytosol | 2.1.1.131 | ERR2230070.contigs.RAST.CDS.312 | -
precorrin-4 C11-methyltransferase | S-Adenosyl-L-methionine + cobalt-precorrin 4 -> S-Adenosyl-L-homocysteine + cobalt-precorrin 5 + proton | cytosol | 2.1.1.133 | ERR2230070.contigs.RAST.CDS.310 | -
sirohydrochlorin ferrochelatase | Fe2+ + sirohydrochlorin -> 3 proton + Siroheme | cytosol | 2.1.1.107, 1.3.1.76, 4.99.1.4 | ERR2230070.contigs.RAST.CDS.650 | -
precorrin-4 C11-methyltransferase | S-Adenosyl-L-methionine + Precorrin 4 -> S-Adenosyl-L-homocysteine + proton + Precorrin 5 | cytosol | 2.1.1.133 | ERR2230070.contigs.RAST.CDS.310 | -
precorrin-8X methylmutase | proton + Precorrin 8 -> Hydrogenobyrinate | cytosol | 5.4.1.2 | ERR2230070.contigs.RAST.CDS.308 | -
alpha-ribazole 5-phosphate phosphatase | N1-(5-Phospho-alpha-D-ribosyl)-5,6-dimethylbenzimidazole + Water -> hydrogenphosphate + N1-(alpha-D-ribosyl)-5,6-dimethylbenzimidazole | cytosol | 3.1.3.- | ERR2230070.contigs.RAST.CDS.4006 or ERR2230070.contigs.RAST.CDS.2096 | -

Genes: ERR2230070.contigs.RAST.CDS.1116, ERR2230070.contigs.RAST.CDS.1112, ERR2230070.contigs.RAST.CDS.1118, ERR2230070.contigs.RAST.CDS.1115, ERR2230070.contigs.RAST.CDS.315, ERR2230070.contigs.RAST.CDS.312, ERR2230070.contigs.RAST.CDS.310, ERR2230070.contigs.RAST.CDS.308, ERR2230070.contigs.RAST.CDS.650, ERR2230070.contigs.RAST.CDS.4006, ERR2230070.contigs.RAST.CDS.2096, ERR2230070.contigs.RAST.CDS.1454